One subsystem of EMBL GEMs Nesiotobacter exalbescens DSM 16456, a genome-scale metabolic model of Nesiotobacter exalbescens DSM 16456: 20 reactions and 29 genes.
The model file names no subsystems; reactions are grouped by the subsystem or pathway that their identifiers have in BiGG, VMH, KEGG or MetaCyc, so a group may be only a fragment of its pathway.

1. 3-deoxy-D-arabino-heptulosonate 7-phosphate synthetase, EC 2.5.1.54
   D-Erythrose 4-phosphate + H2O + Phosphoenolpyruvate => 2-Dehydro-3-deoxy-D-arabino-heptonate 7-phosphate + Phosphate  (cytosol)
   Genes: WP_028482846.1

2. 3-dehydroquinate synthase, EC 4.2.3.4
   2-Dehydro-3-deoxy-D-arabino-heptonate 7-phosphate => 3-Dehydroquinate + Phosphate  (cytosol)
   Genes: WP_028481347.1

3. 3-dehydroquinate dehydratase, irreversible, EC 4.2.1.10
   3-Dehydroquinate => 3-Dehydroshikimate + H2O  (cytosol)
   Genes: WP_036488711.1

4. Shikimate dehydrogenase, EC 1.1.1.282
   3-Dehydroshikimate + H+ + NADPH <=> NADP+ + Shikimate  (cytosol)
   Genes: WP_028480400.1

5. Shikimate kinase, EC 2.7.1.71
   ATP + Shikimate => ADP + H+ + Shikimate 5-phosphate  (cytosol)
   Genes: WP_028481346.1

6. 3-phosphoshikimate 1-carboxyvinyltransferase, EC 2.5.1.19
   Phosphoenolpyruvate + Shikimate 5-phosphate <=> 5-O-(1-Carboxyvinyl)-3-phosphoshikimate + Phosphate  (cytosol)
   Genes: WP_028480630.1

7. Chorismate synthase, EC 4.2.3.5
   5-O-(1-Carboxyvinyl)-3-phosphoshikimate => Chorismate + Phosphate  (cytosol)
   Genes: WP_028482601.1

8. Anthranilate synthase, EC 4.1.3.27
   Chorismate + L-Glutamine => Anthranilate + L-Glutamate + H+ + Pyruvate  (cytosol)
   Genes: WP_028482954.1 or WP_073833311.1

9. Anthranilate phosphoribosyltransferase, EC 2.4.2.18
   Anthranilate + 5-Phospho-alpha-D-ribose 1-diphosphate => Diphosphate + N-(5-Phospho-D-ribosyl)anthranilate  (cytosol)
   Genes: WP_028480930.1 or WP_028482954.1

10. Phosphoribosylanthranilate isomerase (irreversible), EC 5.3.1.24
   N-(5-Phospho-D-ribosyl)anthranilate => 1-(2-Carboxyphenylamino)-1-deoxy-D-ribulose 5-phosphate  (cytosol)
   Genes: WP_028480411.1 or WP_028481802.1

11. Indole-3-glycerol-phosphate synthase, EC 4.1.1.48
   1-(2-Carboxyphenylamino)-1-deoxy-D-ribulose 5-phosphate + H+ => C'-(3-Indolyl)-glycerol 3-phosphate + CO2 + H2O  (cytosol)
   Genes: WP_028480929.1

12. Tryptophan synthase (indoleglycerol phosphate), EC 4.2.1.20
   C'-(3-Indolyl)-glycerol 3-phosphate + L-Serine => Glyceraldehyde 3-phosphate + H2O + L-Tryptophan  (cytosol)
   Genes: WP_028480410.1 and WP_028480430.1

13. Tryptophanase (L-tryptophan), EC 4.1.99.1
   H2O + L-Tryptophan <=> Indole + Ammonium + Pyruvate  (cytosol)
   Genes: WP_028481448.1

14. Tryptophan synthase (indole), EC 4.2.1.20
   Indole + L-Serine => H2O + L-Tryptophan  (cytosol)
   Genes: WP_028480410.1 or WP_028482853.1

15. Tryptophan synthase (indoleglycerol phosphate), EC 4.2.1.20
   C'-(3-Indolyl)-glycerol 3-phosphate => Glyceraldehyde 3-phosphate + Indole  (cytosol)
   Genes: WP_028480430.1

16. Phenylalanine transaminase, EC 2.6.1.9
   2-Oxoglutarate + L-Phenylalanine <=> L-Glutamate + Phenylpyruvate  (cytosol)
   Genes: WP_028480008.1 or WP_028480031.1 or WP_028481217.1 or WP_028481404.1 or WP_028483105.1 or WP_028483123.1 or WP_036489914.1 or WP_081657324.1

17. Tyrosine transaminase, EC 2.6.1.1, 2.6.1.5, 2.6.1.57
   2-Oxoglutarate + L-Tyrosine <=> 3-(4-Hydroxyphenyl)pyruvate + L-Glutamate  (cytosol)
   Genes: WP_028480031.1 or WP_028481217.1 or WP_028481404.1 or WP_028483105.1 or WP_036489914.1 or WP_081657324.1

18. Chorismate mutase, EC 5.4.99.5
   Chorismate => Prephenate  (cytosol)
   Genes: WP_028480382.1 or WP_051269149.1

19. Prephenate dehydrogenase, EC 1.3.1.12
   NAD+ + Prephenate => 3-(4-Hydroxyphenyl)pyruvate + CO2 + NADH  (cytosol)
   Genes: WP_028480382.1 or WP_028480630.1 or WP_028481403.1

20. Prephenate dehydratase, EC 4.2.1.91
   H+ + Prephenate => CO2 + H2O + Phenylpyruvate  (cytosol)
   Genes: WP_028480535.1 or WP_051269149.1

Genes: WP_028480930.1, WP_028482954.1, WP_073833311.1, WP_028480382.1, WP_051269149.1, WP_028482601.1, WP_028482846.1, WP_028481347.1, WP_036488711.1, WP_028480929.1, WP_028480008.1, WP_028480031.1, WP_028481217.1, WP_028481404.1, WP_028483105.1, WP_028483123.1, WP_036489914.1, WP_081657324.1, WP_028480630.1, WP_028481403.1, WP_028480535.1, WP_028480411.1, WP_028481802.1, WP_028480400.1, WP_028481346.1, WP_028481448.1, WP_028480410.1, WP_028480430.1, WP_028482853.1

Subsystem: Tyrosine, Tryptophan, and Phenylalanine Metabolism